# Terpenoid backbone biosynthesis - Lactobacillus ultunensis
KEGG pathway luu00900
Organism: Lactobacillus ultunensis (Prokaryotes > Bacteria > Bacilli > Lactobacillus)
The steps and any description are KEGG's general ones. This genome's genes are matched to them by orthology.
Class: Metabolism > Metabolism of terpenoids and polyketides

C10-C20 isoprenoid biosynthesis, bacteria (module M00364, complete in this genome):
1) Dimethylallyl diphosphate + Isopentenyl diphosphate => Geranyl diphosphate. Dimethylallyl diphosphate + Isopentenyl diphosphate <=> Diphosphate + Geranyl diphosphate (R01658, EC 2.5.1.1). Catalysed by geranylgeranyl diphosphate synthase, type II: H4B44_04300.
2) Geranyl diphosphate + Isopentenyl diphosphate => trans,trans-Farnesyl diphosphate. Geranyl diphosphate + Isopentenyl diphosphate <=> Diphosphate + trans,trans-Farnesyl diphosphate (R02003, EC 2.5.1.10). Catalysed by geranylgeranyl diphosphate synthase, type II: H4B44_04300.
3) trans,trans-Farnesyl diphosphate + Isopentenyl diphosphate => Geranylgeranyl diphosphate. trans,trans-Farnesyl diphosphate + Isopentenyl diphosphate <=> Diphosphate + Geranylgeranyl diphosphate (R02061, EC 2.5.1.29). Catalysed by geranylgeranyl diphosphate synthase, type II: H4B44_04300.

C5 isoprenoid biosynthesis, mevalonate pathway (module M00095, partly present):
1) Acetyl-CoA <=> Acetoacetyl-CoA. 2 Acetyl-CoA <=> CoA + Acetoacetyl-CoA (R00238, EC 2.3.1.9). Catalysed by acetyl-CoA C-acetyltransferase: H4B44_08025.
2) Acetoacetyl-CoA + Acetyl-CoA => (S)-3-Hydroxy-3-methylglutaryl-CoA. (S)-3-Hydroxy-3-methylglutaryl-CoA + CoA <=> Acetyl-CoA + H2O + Acetoacetyl-CoA (R01978, EC 2.3.3.10). Catalysed by hydroxymethylglutaryl-CoA synthase: H4B44_08015.
3) (S)-3-Hydroxy-3-methylglutaryl-CoA => (R)-Mevalonate. Reaction R02082. No gene is listed for this step.
4) (R)-Mevalonate => (R)-5-Phosphomevalonate. ATP + (R)-Mevalonate <=> ADP + (R)-5-Phosphomevalonate (R02245, EC 2.7.1.36). Catalysed by mevalonate kinase: mvk (H4B44_05015).
5) (R)-5-Phosphomevalonate => (R)-5-Diphosphomevalonate. ATP + (R)-5-Phosphomevalonate <=> ADP + (R)-5-Diphosphomevalonate (R03245, EC 2.7.4.2). Catalysed by phosphomevalonate kinase: H4B44_05005.
6) (R)-5-Diphosphomevalonate => Isopentenyl diphosphate. ATP + (R)-5-Diphosphomevalonate <=> ADP + Orthophosphate + Isopentenyl diphosphate + CO2 (R01121, EC 4.1.1.33). Catalysed by diphosphomevalonate decarboxylase: mvaD (H4B44_05010).
7) Isopentenyl diphosphate <=> Dimethylallyl diphosphate (R01123, EC 5.3.3.2). Catalysed by isopentenyl-diphosphate Delta-isomerase: H4B44_05000.

Further reactions:
* (S)-3-Hydroxy-3-methylglutaryl-CoA <=> (R)-Mevalonate. (R)-Mevalonate + CoA + 2 NAD+ <=> (S)-3-Hydroxy-3-methylglutaryl-CoA + 2 NADH + 2 H+ (R02081, EC 1.1.1.88). Catalysed by hydroxymethylglutaryl-CoA reductase: H4B44_08020.
* D-Glyceraldehyde 3-phosphate + Pyruvate <=> 1-Deoxy-D-xylulose 5-phosphate. Pyruvate + D-Glyceraldehyde 3-phosphate <=> 1-Deoxy-D-xylulose 5-phosphate + CO2 (R05636, EC 2.2.1.7). Catalysed by 1-deoxy-D-xylulose-5-phosphate synthase: H4B44_02150.
* trans,trans-Farnesyl diphosphate => di-trans,poly-cis-Undecaprenyl diphosphate. trans,trans-Farnesyl diphosphate + 8 Isopentenyl diphosphate <=> di-trans,poly-cis-Undecaprenyl diphosphate + 8 Diphosphate (R06447, EC 2.5.1.31). Catalysed by undecaprenyl diphosphate synthase: H4B44_04590.

Modules complete in this genome:
* C10-C20 isoprenoid biosynthesis, bacteria (M00364)
